Organism: Calocera cornea HHB12733. Proteins placed by automatic annotation (unreviewed entries).

Member. Genes: CALCODRAFT_449656 (A0A165HTZ7)
  ATP + H2O = ADP + phosphate + H(+) [RHEA:13065]
Other members. Genes: MEF1 (CALCODRAFT_484675, A0A165EV50)

Pathway: polypeptide chain elongation (protein biosynthesis) in Calocera cornea HHB12733.
